L-homocysteine biosynthesis in Megasphaera cerevisiae DSM 20462

Class: Amino-acid biosynthesis. Proteins placed by automatic annotation (unreviewed entries).

Sub-pathway: L-homocysteine from S-adenosyl-L-homocysteine
Step 1 of 1: adenosylhomocysteinase (EC 3.13.2.1). Genes: AB840_00645 (A0A0J6X1A1)
  S-adenosyl-L-homocysteine + H2O = L-homocysteine + adenosine [RHEA:21708]
